L-valine degradation in Vreelandella nanhaiensis

Class: Amino-acid degradation. Proteins placed by automatic annotation (unreviewed entries).

Member: 3-hydroxyisobutyrate dehydrogenase (EC 1.1.1.31). Genes: mmsB (ELY38_09285, A0A3S0W8Z0)
  3-hydroxy-2-methylpropanoate + NAD(+) = 2-methyl-3-oxopropanoate + NADH + H(+) [RHEA:17681]
